Oxidoreductases: acting on a peroxide as acceptor (EC 1.11) in the metabolic network seed_Opt158879_1 of Staphylococcus aureus (strain N315)

- hydrogen peroxide reductase (thioredoxin) (rxn09296): H2O2 + Thioredoxin => trdox + 2 H2O [cytoplasm]. Genes: peg.1024 or peg.1798 or peg.2409 or peg.778 or peg.790. EC 1.11.1.-
- hydrogen-peroxide:hydrogen-peroxide oxidoreductase (rxn00006): 2 H2O2 => O2 + 2 H2O [cytoplasm]. Genes: peg.1210. EC 1.11.1.6, 1.11.1.21
